GMP biosynthesis via salvage pathway in Pseudidiomarina homiensis

Class: Purine metabolism. Proteins placed by automatic annotation (unreviewed entries).

Sub-pathway: GMP from guanine
Step 1 of 1: hypoxanthine phosphoribosyltransferase (EC 2.4.2.8); xanthine phosphoribosyltransferase (EC 2.4.2.22). Genes: gpt (CWI70_03615, A0A432Y4Q2)
  IMP + diphosphate = hypoxanthine + 5-phospho-alpha-D-ribose 1-diphosphate [RHEA:17973]
  GMP + diphosphate = guanine + 5-phospho-alpha-D-ribose 1-diphosphate [RHEA:25424]
  XMP + diphosphate = xanthine + 5-phospho-alpha-D-ribose 1-diphosphate [RHEA:10800]
